Organism: Pseudomonas chlororaphis. Proteins placed by automatic annotation (unreviewed entries).

Sub-pathway: protein N(6)-(lipoyl)lysine from octanoyl-[acyl-carrier-protein]
Step 1 of 2: lipoyl(octanoyl) transferase (EC 2.3.1.181). Genes: lipB (VM99_08315, A0A0G3GBW4)
  octanoyl-[ACP] + L-lysyl-[protein] = N(6)-octanoyl-L-lysyl-[protein] + holo-[ACP] + H(+) [RHEA:17665]
Step 2 of 2: lipoyl synthase (EC 2.8.1.8). Genes: lipA (VM99_08310, A0A0G3GA57)
  [[Fe-S] cluster scaffold protein carrying a second [4Fe-4S](2+) cluster] + N(6)-octanoyl-L-lysyl-[protein] + 2 oxidized [2Fe-2S]-[ferredoxin] + 2 S-adenosyl-L-methionine + 4 H(+) = [[Fe-S] cluster scaffold protein] + N(6)-[(R)-dihydrolipoyl]-L-lysyl-[protein] + 4 Fe(3+) + 2 hydrogen sulfide + 2 5'-deoxyadenosine + 2 L-methionine + 2 reduced [2Fe-2S]-[ferredoxin] [RHEA:16585]

Pathway: protein lipoylation via endogenous pathway (protein modification) in Pseudomonas chlororaphis.
